Organism: Durio zibethinus
Source: MapMan bin assignment (PLAZA 5.0)

Genes assigned to this bin (3):
- Duzib052G1052
- Duzib132G1267
- Duzib248G0317

MapMan bin: Photosynthesis > photophosphorylation > photosystem II > assembly > regulatory protein (Psb27)
Identifier: 1.1.1.3.8
Parent bin: Photosynthesis > photophosphorylation > photosystem II > assembly
